DTTP biosynthesis in Anaerococcus vaginalis ATCC 51170

Class: Pyrimidine metabolism. Proteins placed by automatic annotation (unreviewed entries).

Member: thymidylate synthase (EC 2.1.1.45). Genes: thyA (HMPREF0078_1032, C7HUX5)
  dUMP + (6R)-5,10-methylene-5,6,7,8-tetrahydrofolate = 7,8-dihydrofolate + dTMP [RHEA:12104]
